Ribosome 50S subunit in Hydrogenimonas

Genome GCA_003945285.1 (Campylobacterota); 30 of 33 orthologous groups present.

- RplA, Ribosomal protein L1 (COG0081): NNO_1985 (BBG66688.1, 235 aa)
- RplB, Ribosomal protein L2 (COG0090): NNO_2037 (BBG66740.1, 276 aa)
- RplC, Ribosomal protein L3 (COG0087): NNO_2040 (BBG66743.1, 192 aa)
- RplD, Ribosomal protein L4 (COG0088): NNO_2039 (BBG66742.1, 204 aa)
- RplE, Ribosomal protein L5 (COG0094): NNO_2028 (BBG66731.1, 183 aa)
- RplF, Ribosomal protein L6P/L9E (COG0097): NNO_2026 (BBG66729.1, 177 aa)
- RplI, Ribosomal protein L9 (COG0359): NNO_0990 (BBG65693.1, 147 aa)
- RplJ, Ribosomal protein L10 (COG0244): NNO_1984 (BBG66687.1, 162 aa)
- RplK, Ribosomal protein L11 (COG0080): NNO_1986 (BBG66689.1, 141 aa)
- RplL, Ribosomal protein L7/L12 (COG0222): NNO_1983 (BBG66686.1, 124 aa)
- RplM, Ribosomal protein L13 (COG0102): NNO_0172 (BBG64874.1, 143 aa)
- RplN, Ribosomal protein L14 (COG0093): NNO_2030 (BBG66733.1, 122 aa)
- RplO, Ribosomal protein L15 (COG0200): NNO_2023 (BBG66726.1, 132 aa)
- RplP, Ribosomal protein L16/L10AE (COG0197): NNO_2033 (BBG66736.1, 141 aa)
- RplQ, Ribosomal protein L17 (COG0203): NNO_2014 (BBG66717.1, 116 aa)
- RplR, Ribosomal protein L18 (COG0256): NNO_2025 (BBG66728.1, 118 aa)
- RplS, Ribosomal protein L19 (COG0335): NNO_1872 (BBG66575.1, 119 aa)
- RplT, Ribosomal protein L20 (COG0292): NNO_2101 (BBG66804.1, 118 aa)
- RplU, Ribosomal protein L21 (COG0261): NNO_1620 (BBG66323.1, 102 aa)
- RplV, Ribosomal protein L22 (COG0091): NNO_2035 (BBG66738.1, 108 aa)
- RplW, Ribosomal protein L23 (COG0089): NNO_2038 (BBG66741.1, 93 aa)
- RplX, Ribosomal protein L24 (COG0198): NNO_2029 (BBG66732.1, 78 aa)
- RplY, Ribosomal protein L25 (general stress protein Ctc) (COG1825): NNO_1785 (BBG66488.1, 178 aa)
- RpmA, Ribosomal protein L27 (COG0211): NNO_1619 (BBG66322.1, 84 aa)
- RpmB, Ribosomal protein L28 (COG0227): NNO_0293 (BBG64996.1, 51 aa)
- RpmC, Ribosomal protein L29 (COG0255): NNO_2032 (BBG66735.1, 53 aa)
- RpmE, Ribosomal protein L31 (COG0254): NNO_0224 (BBG64926.1, 67 aa)
- RpmF, Ribosomal protein L32 (COG0333): NNO_1767 (BBG66470.1, 50 aa)
- RpmG, Ribosomal protein L33 (COG0267): NNO_1989 (BBG66692.1, 52 aa)
- RpmI, Ribosomal protein L35 (COG0291): NNO_2102 (BBG66805.1, 65 aa)
Not found in this genome: RpmD (COG1841), RpmH (COG0230), RpmJ (COG0257)
